# Galt
Organism: Mus musculus (translated from human by orthology)
Identifier: A2AMS3

Regulation collected from pathway and interaction resources:
Ctcf (Transcriptional repressor CTCF) induces transcription of Galt [DoRothEA-A, ORegAnno, PAZAR, DoRothEA confidence A; PMID 22951020]
Etv4 induces transcription of Galt [HTRI, HTRIdb, DoRothEA confidence D; PMID 15611127]
Foxo3 (Forkhead box protein O3) induces transcription of Galt [ExTRI, GEREDB, KEGG, SIGNOR, TRRUST, DoRothEA confidence A; PMID 17975019]
Myc (Myc proto-oncogene protein) induces transcription of Galt [DoRothEA-A, HTRI, HTRIdb, RegNetwork, TRED, DoRothEA confidence A; PMID 12695333]
Nr1i2 (Nuclear receptor subfamily 1 group I member 2) induces transcription of Galt [HTRI, HTRIdb, DoRothEA confidence D; PMID 19129222]
Binding partners, no direction known: Trip13 [HINT, HPRD, IntAct, SPIKE; PMID 26871637, 16189514]; Ubtd2 [HINT, HuRI, IntAct; PMID 33961781, 32296183]